Organism: Vigna angularis

Inferred computationally, by protein orthology, from the curated rice pathway; names of forms and residue numbers follow that pathway's proteins.

Steps:

Reaction 1: a fatty acid+coenzyme A+ATP->a fatty acyl CoA+diphosphate+AMP
Inputs: a fatty acid + CoA-SH + ATP
Outputs: FACoA + PPi + AMP
Location: cytosol
Catalyst: Long-chain-fatty-acid--CoA ligase., long-chain fatty acid-CoA ligase activity (EC 6.2.1.3)
Where:
  a fatty acid = fatty acid
  CoA-SH = coenzyme A(4-)
  FACoA = fatty acyl-CoA(4-)
  Long-chain-fatty-acid--CoA ligase. = any of Homologues of Long-chain-fatty-acid--CoA ligase (LOC_OS12G07110.1), Homologues of Long-chain-fatty-acid--CoA ligase (LOC_OS05G25310.1)
  Homologues of Long-chain-fatty-acid--CoA ligase (LOC_OS12G07110.1) = any of LR48_Vigan07g220000, LOC108330742
  Homologues of Long-chain-fatty-acid--CoA ligase (LOC_OS05G25310.1) = any of LR48_Vigan09g006000, LR48_Vigan09g005900

Participating genes (4): LOC108330742, LR48_Vigan07g220000, LR48_Vigan09g005900, LR48_Vigan09g006000

Name of the pathway: Acyl-CoA synthetase pathway
Plant Reactome R-VAN-1119623

Parent pathway: Fatty acid and lipid metabolism